Solyc12g096920.1
Organism: Solanum lycopersicum

Ligands in cell-cell communication lists:
K4BE48: listed by PlantPhoneDB; from orthologs